Lipid metabolism > phytosterol biosynthesis > phytosterol C4-demethylation complex > methylsterol monooxygenase component SMO2
Gossypium hirsutum, MapMan bin assignment (PLAZA 5.0)

Identifier: 5.5.2.2
Parent bin: Lipid metabolism > phytosterol biosynthesis > phytosterol C4-demethylation complex

Genes assigned to this bin (4):
Gohir.A03G045300, Gohir.A13G225900, Gohir.D03G121700, Gohir.D13G231300
